L-valine biosynthesis in Chitinophaga tropicalis

Class: Amino-acid biosynthesis. Proteins placed by automatic annotation (unreviewed entries).

Sub-pathway: L-valine from pyruvate
Step 1 of 4: acetolactate synthase (EC 2.2.1.6). Genes: ilvB (GO493_18035, A0A7K1U750), ilvN (GO493_18030, A0A7K1U7B0)
  2 pyruvate + H(+) = (2S)-2-acetolactate + CO2 [RHEA:25249]
Step 3 of 4: dihydroxy-acid dehydratase (EC 4.2.1.9). Genes: ilvD (GO493_18040, A0A7K1U742)
  (2R,3R)-2,3-dihydroxy-3-methylpentanoate = (S)-3-methyl-2-oxopentanoate + H2O [RHEA:27694]
  (2R)-2,3-dihydroxy-3-methylbutanoate = 3-methyl-2-oxobutanoate + H2O [RHEA:24809]
Step 4 of 4: branched-chain-amino-acid transaminase (EC 2.6.1.42). Genes: ilvE (GO493_18045, A0A7K1U755)
  L-isoleucine + 2-oxoglutarate = (S)-3-methyl-2-oxopentanoate + L-glutamate [RHEA:24801]
  L-leucine + 2-oxoglutarate = 4-methyl-2-oxopentanoate + L-glutamate [RHEA:18321]
  L-valine + 2-oxoglutarate = 3-methyl-2-oxobutanoate + L-glutamate [RHEA:24813]
Step 4 of 4: branched-chain-amino-acid transaminase (EC 2.6.1.42). Genes: GO493_22230 (A0A7K1U9F5)
  L-valine + 2-oxoglutarate = 3-methyl-2-oxobutanoate + L-glutamate [RHEA:24813]
  L-leucine + 2-oxoglutarate = 4-methyl-2-oxopentanoate + L-glutamate [RHEA:18321]
  L-isoleucine + 2-oxoglutarate = (S)-3-methyl-2-oxopentanoate + L-glutamate [RHEA:24801]

Not placed at a step:
Other members. Genes: ilvC (GO493_18025, A0A7K1U845)
